Organism: Aegilops tauschii
Source: MapMan bin assignment (PLAZA 5.0)

Genes assigned to this bin (5):
AET5Gv20028600, AET3Gv20653100, AET4Gv20733500, AET3Gv20302000, AET1Gv20813000

MapMan bin: RNA biosynthesis > transcriptional regulation > WRKY transcription factor activity > WRKY-regulatory transcriptional co-factor (VQ)
Identifier: 15.5.22.2
Parent bin: RNA biosynthesis > transcriptional regulation > WRKY transcription factor activity
